Organism: Myotis brandtii. Proteins placed by automatic annotation (unreviewed entries).

Member: very-long-chain 3-oxoacyl-CoA synthase (EC 2.3.1.199). Genes: ELOVL1 (D623_10016806, S7MT90), ELOVL7 (D623_10035843, S7P4R2)
  a very-long-chain acyl-CoA + malonyl-CoA + H(+) = a very-long-chain 3-oxoacyl-CoA + CO2 + CoA [RHEA:32727]
Member: very-long-chain (3R)-3-hydroxyacyl-CoA dehydratase (EC 4.2.1.134). Genes: D623_10005272 (S7MEX0), D623_10029350 (S7MJI6), D623_10032651 (S7N7B3), D623_10012220 (S7PZ05)
  a very-long-chain (3R)-3-hydroxyacyl-CoA = a very-long-chain (2E)-enoyl-CoA + H2O [RHEA:45812]
  (3R)-hydroxyhexadecanoyl-CoA = (2E)-hexadecenoyl-CoA + H2O [RHEA:39159]

Pathway: fatty acid biosynthesis (lipid metabolism) in Myotis brandtii.
